D-Amino acid metabolism - Victivallales bacterium CCUG 44730
KEGG pathway vbc00470
Organism: Victivallales bacterium CCUG 44730 (Prokaryotes > Bacteria > Lentisphaerota > unclassified Victivallales)
Derived from the reference map by orthology, which does not show that the pathway is active here.
Class: Metabolism > Metabolism of other amino acids

Reactions
  L-Alanine <=> D-Alanine (R00401, EC 5.1.1.1). Catalysed by alanine racemase: alr (C5Q97_16290).
  D-Glutamine => D-Glutamate. D-Glutamine + H2O <=> D-Glutamate + Ammonia (R01579, EC 3.5.1.2). Catalysed by phosphoribosylformylglycinamidine synthase subunit PurQ / glutaminase: C5Q97_08195.
  D-Glutamate => UDP-N-acetylmuramoyl-L-alanyl-D-glutamate. ATP + UDP-N-acetylmuramoyl-L-alanine + D-Glutamate <=> ADP + Orthophosphate + UDP-N-acetylmuramoyl-L-alanyl-D-glutamate (R02783, EC 6.3.2.9). Catalysed by UDP-N-acetylmuramoylalanine--D-glutamate ligase: murD (C5Q97_14070).
  L-Glutamate <=> D-Glutamate (R00260, EC 5.1.1.3). Catalysed by glutamate racemase: murI (C5Q97_14565).
  LL-2,6-Diaminoheptanedioate <=> meso-2,6-Diaminoheptanedioate (R02735, EC 5.1.1.7). Catalysed by diaminopimelate epimerase: C5Q97_19885.
  meso-2,6-Diaminoheptanedioate => L-Lysine. meso-2,6-Diaminoheptanedioate <=> L-Lysine + CO2 (R00451, EC 4.1.1.20). Catalysed by diaminopimelate decarboxylase: lysA (C5Q97_11185).
